Organism: Stappia indica. Proteins placed by automatic annotation (unreviewed entries).

Sub-pathway: L-serine from 3-phospho-D-glycerate
Step 1 of 3: phosphoglycerate dehydrogenase (EC 1.1.1.95); 2-oxoglutarate reductase (EC 1.1.1.399). Genes: SAMN05421512_11142 (A0A285THV1)
  (2R)-3-phosphoglycerate + NAD(+) = 3-phosphooxypyruvate + NADH + H(+) [RHEA:12641]
  (R)-2-hydroxyglutarate + NAD(+) = 2-oxoglutarate + NADH + H(+) [RHEA:49612]
Step 2 of 3: phosphoserine transaminase (EC 2.6.1.52). Genes: SAMN05421512_11143 (A0A285TLH8)
  O-phospho-L-serine + 2-oxoglutarate = 3-phosphooxypyruvate + L-glutamate [RHEA:14329]
Step 3 of 3: phosphoserine phosphatase (EC 3.1.3.3). Genes: SAMN05421512_101180 (A0A285RA30)
  O-phospho-L-serine + H2O = L-serine + phosphate [RHEA:21208]
  O-phospho-D-serine + H2O = D-serine + phosphate [RHEA:24873]

Pathway: L-serine biosynthesis (amino-acid biosynthesis) in Stappia indica.
